Upstream protein: Fbxl3
Organism: Rattus norvegicus (translated from human by orthology)
Modification: phosphorylation
Evidence: text mining, prediction, high-throughput screens or automatic expansion of pathway diagrams; not curated as such by hand; the effect may be indirect

Proteins and sites reported downstream:
Myc: Thr58 [REACH; PMID 27840026]